One subsystem of EMBL GEMs Leptospira noguchii serovar Panama str CZ214, a genome-scale metabolic model of Leptospira noguchii serovar Panama str CZ214: 10 reactions and 15 genes.
The model file names no subsystems; reactions are grouped by the subsystem or pathway that their identifiers have in BiGG, VMH, KEGG or MetaCyc, so a group may be only a fragment of its pathway.

1. Alanyl aminopeptidase (cys-gly), EC 3.4.13.18
   Cys-Gly + H2O => L-Cysteine + Glycine  (cytosol)
   Genes: WP_017214112.1 or WP_017215874.1

2. Cysteine synthase  Thiosulfate, EC 2.5.1.47, 2.5.1.49, 4.2.99.8
   O-Acetyl-L-serine + Reduced thioredoxin + Thiosulfate <=> Acetate + L-Cysteine + H+ + Sulfite + Oxidized thioredoxin  (cytosol)
   Genes: WP_002178754.1

3. Sulfate adenyltransferase, EC 2.7.7.4
   ATP + GTP + H2O + Sulfate => Adenosine 5'-phosphosulfate + GDP + Phosphate + Diphosphate  (cytosol)
   Genes: WP_017215604.1 or (WP_002177079.1 and WP_036056938.1)

4. Adenylyl-sulfate kinase, EC 2.7.1.25
   Adenosine 5'-phosphosulfate + ATP => ADP + H+ + 3'-Phosphoadenylyl sulfate  (cytosol)
   Genes: WP_002177574.1 or (WP_002177079.1 and WP_036056938.1)

5. Phosphoadenylyl-sulfate reductase (thioredoxin), EC 1.8.4.8
   3'-Phosphoadenylyl sulfate + Reduced thioredoxin => 2 H+ + Adenosine 3',5'-bisphosphate + Sulfite + Oxidized thioredoxin  (cytosol)
   Genes: WP_001970524.1

6. 3',5'-bisphosphate nucleotidase, EC 3.1.3.7
   H2O + Adenosine 3',5'-bisphosphate => AMP + Phosphate  (cytosol)
   Genes: WP_017213587.1 or WP_020980189.1

7. Serine O-acetyltransferase, EC 2.3.1.30
   Acetyl-CoA + L-Serine <=> O-Acetyl-L-serine + Coenzyme A  (cytosol)
   Genes: WP_002179219.1 or WP_004448449.1 or WP_017214701.1

8. Cysteine synthase, EC 2.5.1.65
   O-Acetyl-L-serine + Hydrogen sulfide => Acetate + L-Cysteine + H+  (cytosol)
   Genes: WP_002178346.1 or WP_002178754.1

9. Cysteine synthase, EC 2.5.1.47, 2.5.1.65
   O-Acetyl-L-serine + Hydrogen sulfide => Acetate + L-Cysteine  (cytosol)
   Genes: WP_002178754.1

10. O-acetyl-L-serine sulfhydrylase, EC 2.5.1.47
   O-Acetyl-L-serine + Thiosulfate => Acetate + S-Sulfo-L-cysteine  (cytosol)
   Genes: WP_002177530.1 or WP_002178346.1 or WP_002178754.1

Subsystem: Cysteine Metabolism